One subsystem of Path2Models BMID000000142467, a genome-scale metabolic model of Oryza sativa subsp. japonica: 24 reactions and 60 genes.
The model assigns no subsystems; reactions are grouped by the KEGG pathway of their KEGG reaction, so a group may be only a fragment of its pathway. Arrows are two-way because the pipeline did not curate directions.

reaction | equation | compartment | EC | gene rule | PMID
isocitrate hydro-lyase (cis-aconitate-forming) | H2O + cis-aconitate(3-) ⇌ isocitrate(3-) | intracellular | 4.2.1.3 | Os03t0136900_01 or Os06t0303400_00 | -
isocitrate glyoxylate-lyase (succinate-forming) | isocitrate(3-) ⇌ succinate(2-) + glyoxylate | intracellular | 4.1.3.1 | Os07t0529000_01 | -
L-Serine:glyoxylate aminotransferase | L-serine + glyoxylate ⇌ glycine + 3-hydroxypyruvate | intracellular | 2.6.1.45 | Os08t0502700_01 or Os01t0874900_01 or Os03t0738400_01 or Os05t0429000_01 or Os11t0455800_01 or Os12t0409000_01 | -
5,10-Methylenetetrahydrofolate:glycine hydroxymethyltransferase | (6R)-5,10-methylenetetrahydrofolate + H2O + glycine ⇌ L-serine + (6S)-5,6,7,8-tetrahydrofolate | intracellular | 2.1.2.1 | Os01t0874900_01 or Os03t0738400_01 or Os05t0429000_01 or Os11t0455800_01 or Os12t0409000_01 or Os04t0623800_01 | -
10-Formyltetrahydrofolate amidohydrolase | H2O + 10-formyltetrahydrofolate(2-) ⇌ H(+) + formate + (6S)-5,6,7,8-tetrahydrofolate | intracellular | 3.5.1.10 | Os03t0102100_02 | -
Formamide amidohydrolase | formamide + H2O ⇌ NH4(+) + formate | intracellular | 3.5.1.49 | Os01t0764900_01 | -
L-Glutamate:ammonia ligase (ADP-forming) | H(+) + L-glutamine zwitterion + ADP + phosphate ⇌ NH4(+) + ATP + L-glutamate | intracellular | 6.3.1.2 | Os02t0735200_01 or Os03t0223400_01 or Os03t0712800_02 or Os04t0659100_01 | -
Glycine:2-oxoglutarate aminotransferase | 2-oxoglutarate + glycine ⇌ glyoxylate + L-glutamate | intracellular | 2.6.1.4, 2.6.1.44 | Os03t0171900_01 or Os03t0338000_01 or Os05t0475400_01 or Os08t0502700_01 | -
L-glutamate:ferredoxin oxidoreductase (transaminating) | 2 H(+) + 2 reduced ferredoxin + 2-oxoglutarate + L-glutamine zwitterion ⇌ 2 oxidized ferredoxin + 2 L-glutamate | intracellular | 1.4.7.1 | Os07t0658400_02 | -
acetyl-CoA:glyoxylate C-acetyltransferase (thioester-hydrolysing, carboxymethyl-forming) | H2O + acetyl-CoA(4-) + glyoxylate ⇌ H(+) + CoA + (S)-malate | intracellular | 2.3.3.9, 4.1.3.2 | Os04t0486950_01 | -
(S)-malate:NAD+ oxidoreductase | H(+) + NADH(2-) + oxaloacetate ⇌ NAD(+) + (S)-malate | intracellular | 1.1.1.299, 1.1.1.37, 1.1.1.38 | Os01t0649100_01 or Os01t0829800_01 or Os03t0773800_01 or Os04t0551200_01 or Os05t0574400_01 or Os07t0630800_01 or Os08t0434300_01 or Os10t0478200_01 or Os12t0632700_01 | -
D-Glycerate:NAD+ 2-oxidoreductase | H(+) + NADH(2-) + 3-hydroxypyruvate ⇌ D-glycerate + NAD(+) | intracellular | 1.1.1.26, 1.1.1.29, 1.1.1.79, 1.1.1.81 | Os01t0228600_01 | -
ATP:(R)-glycerate 3-phosphotransferase | H(+) + 3-phospho-D-glycerate + ADP ⇌ D-glycerate + ATP | intracellular | 2.7.1.31 | Os01t0682500_01 | -
D-Glycerate:NADP+ 2-oxidoreductase | H(+) + 3-hydroxypyruvate + NADPH ⇌ D-glycerate + NADP(+) | intracellular | 1.1.1.79, 1.1.1.81, 1.1.1.92 | Os01t0228600_01 | -
glycolate:NADP+ oxidoreductase | H(+) + NADPH + glyoxylate ⇌ glycolate + NADP(+) | intracellular | 1.1.1.26, 1.1.1.79 | Os03t0786100_01 or Os04t0623500_02 or Os07t0152900_01 or Os07t0616500_01 | -
Glycolate:oxygen 2-oxidoreductase | hydrogen peroxide + glyoxylate ⇌ glycolate + dioxygen | intracellular | 1.1.3.-, 1.1.3.15 | Os03t0786100_01 or Os04t0623500_02 or Os07t0152900_01 or Os07t0616500_01 | -
2-Phosphoglycolate phosphohydrolase | H2O + 2-phosphonatoglycolate(3-) ⇌ glycolate + phosphate | intracellular | 3.1.3.18 | Os04t0490800_01 | -
Glycolate:NAD+ oxidoreductase | H(+) + NADH(2-) + glyoxylate ⇌ glycolate + NAD(+) | intracellular | 1.1.1.26, 1.1.1.29, 1.1.1.79 | Os03t0786100_01 or Os04t0623500_02 or Os07t0152900_01 or Os07t0616500_01 | -
glycine synthase | glycine + (6S)-5,6,7,8-tetrahydrofolate + NAD(+) ⇌ NADH(2-) + CO(2) + NH4(+) + (6R)-5,10-methylenetetrahydrofolate | intracellular | 1.4.4.2, 1.8.1.4, 2.1.2.10 | Os02t0170100_01 or Os06t0667600_01 or Os10t0516100_01 or Os04t0623800_01 | -
D-Ribulose 1,5-bisphosphate oxygenase | 2 H(+) + 3-phospho-D-glycerate + 2-phosphonatoglycolate(3-) ⇌ D-ribulose 1,5-bisphosphate(4-) + dioxygen | intracellular | 4.1.1.-, 4.1.1.39 | Os02t0152400_01 or Os05t0427800_00 or Os10t0356000_00 or Os12t0207600_00 or Os12t0274700_01 or Os12t0291100_01 or Os12t0291400_01 or Os12t0292400_01 or Os01t0531500_01 | -
hydrogen-peroxide:hydrogen-peroxide oxidoreductase | 2 H2O + dioxygen ⇌ 2 hydrogen peroxide | intracellular | 1.11.1.21, 1.11.1.6 | Os02t0115700_01 or Os03t0131200_01 or Os06t0727200_01 | -
citrate hydro-lyase (cis-aconitate-forming) | H2O + cis-aconitate(3-) ⇌ citrate | intracellular | 4.2.1.3, 4.2.1.4 | Os03t0136900_01 or Os06t0303400_00 | -
acetyl-CoA:oxaloacetate C-acetyltransferase (thioester-hydrolysing) | H2O + acetyl-CoA(4-) + oxaloacetate ⇌ H(+) + CoA + citrate | intracellular | 2.3.3.1, 2.3.3.3, 4.1.3.7 | Os02t0194100_01 or Os02t0232400_01 or Os11t0538900_01 or Os01t0300200_01 or Os11t0696200_01 or Os12t0566300_01 | -
Acetyl-CoA:acetyl-CoA C-acetyltransferase | CoA + acetoacetyl-CoA(4-) ⇌ 2 acetyl-CoA(4-) | intracellular | 2.3.1.16, 2.3.1.9 | Os01t0110400_01 or Os09t0252100_01 | -

Subsystem: Glyoxylate and dicarboxylate metabolism